Urea cycle in Salmonella enterica subsp enterica serovar Typhimurium str TN061786
Subsystem of AGORA2 Salmonella enterica subsp enterica serovar Typhimurium str TN061786, a genome-scale metabolic model of Salmonella enterica subsp enterica serovar Typhimurium str TN061786, version 2.01. It holds 8 reactions and 26 genes.

1. N-acetylglutamate synthase (ACGS), EC 2.3.1.1
   Acetyl-CoA + L-glutamate -> N-acetyl-L-glutamate(2-) + Coenzyme A + proton  (cytosol)
   Genes: AX02_RS19995 or WP_000588964.1

2. Acetylornithine deacetylase, reversible (ACODAr), EC 3.5.1.14, 3.5.1.16
   N(2)-acetyl-L-ornithine + Water <-> Acetate + Ornithine  (cytosol)
   Genes: (WP_000800210.1 or AX02_RS01250) or WP_001277825.1 or (AX02_RS11750 or WP_000090081.1)

3. Glycine Amidinotransferase, Cytosolic (GLYAMDTRc), EC 2.1.4.1
   L-arginine + Glycine <-> guanidinoacetic acid + Ornithine  (cytosol)
   Genes: AX02_RS01200 or WP_000130175.1 or AX02_RS17195 or AX02_RS03805

4. ornithine carbamoyltransferase (OCBT), EC 2.1.3.3
   Carbamoyl phosphate + Ornithine <-> L-citrulline + proton + hydrogenphosphate  (cytosol)
   Genes: AX02_RS03040 or AX02_RS03070 or WP_000237031.1 or WP_000103041.1

5. Ornithine Decarboxylase (ORNDC), EC 4.1.1.17
   proton + Ornithine -> Carbon dioxide + Putrescine  (cytosol)
   Genes: (AX02_RS07490 or WP_000839738.1 or AX02_RS20675 or WP_001292402.1) or (AX02_RS16585 or WP_000132305.1 or WP_000056576.1 or AX02_RS20105)

6. Spermidine Synthase (SPMS), EC 2.5.1.16
   S-Adenosylmethioninamine + Putrescine -> 5-Methylthioadenosine + proton + Spermidine  (cytosol)
   Genes: AX02_RS04645

7. N-acetyl-g-glutamyl-phosphate reductase (AGPR), EC 1.2.1.38
   2-acetamido-5-oxopentanoate + Nicotinamide adenine dinucleotide phosphate + hydrogenphosphate <-> N-acetyl-L-gamma-glutamyl phosphate(3-) + proton + Nicotinamide adenine dinucleotide phosphate - reduced  (cytosol)
   Genes: AX02_RS01255 or WP_000935340.1

8. L-Glutamate 5-Semialdehyde Dehydratase (Spontaneous) (G5SADs)
   L-Glutamate 5-semialdehyde -> 1-Pyrroline-5-carboxylate + Water + proton  (cytosol)